# Nitrogen metabolism - Oryzias latipes (Japanese medaka)
KEGG pathway ola00910
Organism: Oryzias latipes (Japanese medaka) (Eukaryotes > Animals > Fishes > other Teleostei)
Genes are placed on KEGG's reference pathway by orthology. The organism may not use every step.
Class: Metabolism > Energy metabolism

The biological process of the nitrogen cycle is a complex interplay among many microorganisms catalyzing different reactions, where nitrogen is found in various oxidation states ranging from +5 in nitrate to -3 in ammonia. The core nitrogen cycle involves four reduction pathways and two oxidation pathways. Nitrogen fixation is the process of reducing atmospheric molecular nitrogen to ammonia, a biologically useful reduced form incorporated into amino acids and other vital compounds. The ability of fixing atmospheric nitrogen by the nitrogenase enzyme complex is present in restricted prokaryotes (diazotrophs). The other reduction pathways are assimilatory nitrate reduction and dissimilatory nitrate reduction both for conversion to ammonia, and denitrification. Denitrification is a respiration in which nitrate or nitrite is reduced as a terminal electron acceptor under low oxygen or anoxic conditions, producing gaseous nitrogen compounds (N2, NO and N2O) to the atmosphere. The two oxidation pathways are nitrification and anaerobic ammonium oxidation (anammox). Nitrification is the oxidation of ammonia (NH3) with oxygen into nitrite followed by the oxidation of nitrite into nitrate. The first step is performed by ammonia-oxidizing microorganisms (e.g., Nitrosomonas and Nitrosococcus) and the second step by nitrite-oxidizing microorganisms (e.g., Nitrobacter). Anammox is a biochemical process of oxidizing ammonium (NH4+) into dinitrogen gas (N2) using nitrite as an electron acceptor. It occurs in the anammoxosome, a membrane bound compartment inside the cytoplasm, of anammox bacteria (e.g., Planctomycetes).

Reactions:
  Ammonia => Carbamoyl phosphate. 2 ATP + Ammonia + CO2 + H2O <=> 2 ADP + Orthophosphate + Carbamoyl phosphate (R00149, EC 6.3.4.16). Catalysed by carbamoyl-phosphate synthase (ammonia): cps1 (101164854).
  Ammonia => L-Glutamine. ATP + L-Glutamate + Ammonia <=> ADP + Orthophosphate + L-Glutamine (R00253, EC 6.3.1.2). Catalysed by glutamine synthetase: 101163918, glula (101159856).
  L-Glutamate <=> Ammonia. L-Glutamate + NAD+ + H2O <=> 2-Oxoglutarate + Ammonia + NADH + H+ (R00243, EC 1.4.1.3). Catalysed by glutamate dehydrogenase (NAD(P)+): glud1b (101156855).
  L-Glutamate <=> Ammonia. L-Glutamate + NADP+ + H2O <=> 2-Oxoglutarate + Ammonia + NADPH + H+ (R00248, EC 1.4.1.3). Catalysed by glutamate dehydrogenase (NAD(P)+): glud1b.
  CO2 => HCO3-. HCO3- + H+ <=> CO2 + H2O (R10092, EC 4.2.1.1). Catalysed by carbonic anhydrase: ca12 (101173299), ca5a (101173143), ca6 (101155193), car15 (101162147), ca8 (101174864), ca14 (101159700), ca7 (101170576); carbonic anhydrase 2: cahz (101161087), 101168081; carbonic anhydrase 4: ca4a (101169059), ca15b (101175513), ca4c (101161258), 101154811.

Compounds on the reference map, across all species:
Oxygen; CO2; Ammonia; L-Glutamate; Formate; L-Glutamine; Nitrite; Carbamoyl phosphate; Hydroxylamine; Nitrate; HCO3-; Formamide; Nitric oxide; Nitrogen; Nitrile; Nitrous oxide; Cyanate; Carbamate; Hydrazine; Nitroalkane

Related pathways:
  Arginine biosynthesis; Alanine, aspartate and glutamate metabolism; Glyoxylate and dicarboxylate metabolism
